# Protein modification > phosphorylation > protein serine/threonine phosphatase superfamily > PPM/PP2C Mn/Mg-dependent phosphatase families > clade I phosphatase

Organism: Brassica rapa
Source: MapMan bin assignment (PLAZA 5.0)

Genes assigned to this bin (3):
- BraA03t15144Z
- BraA04t17542Z
- BraA09t40994Z

Identifier: 18.4.25.2.9
Parent bin: Protein modification > phosphorylation > protein serine/threonine phosphatase superfamily > PPM/PP2C Mn/Mg-dependent phosphatase families
